Organism: Oryza sativa ssp. indica
Source: MapMan bin assignment (PLAZA 5.0)

Genes assigned to this bin (2):
- OsR498G0510602300.01
- OsR498G0305741800.01

MapMan bin: Protein translocation > nucleus > nucleocytoplasmic transport > Ran-activation accessory protein (RanBP1)
Identifier: 23.5.1.5
Parent bin: Protein translocation > nucleus > nucleocytoplasmic transport
